Organism: Oryzomonas rubra. Proteins placed by automatic annotation (unreviewed entries).

Sub-pathway: protoheme from protoporphyrin-IX
Step 1 of 1: protoporphyrin ferrochelatase (EC 4.98.1.1); coproporphyrin ferrochelatase (EC 4.99.1.9). Genes: hemH (ET418_06245, A0A5A9XJW9)
  heme b + 2 H(+) = protoporphyrin IX + Fe(2+) [RHEA:22584]
  Fe-coproporphyrin III + 2 H(+) = coproporphyrin III + Fe(2+) [RHEA:49572]

Pathway: protoheme biosynthesis (porphyrin-containing compound metabolism) in Oryzomonas rubra.
